Organism: Mus musculus (translated from human by orthology)
Modification: phosphorylation
Evidence: text mining, prediction, high-throughput screens or automatic expansion of pathway diagrams; not curated as such by hand; the effect may be indirect

Proteins and sites reported downstream:
- Becn1: Ser29 [REACH; PMID 28238651]

Upstream protein: Bnip3l
Protein name: BCL2/adenovirus E1B 19 kDa protein-interacting protein 3-like